1,4-dihydroxy-2-naphthoate biosynthesis in Ligilactobacillus equi DPC 6820

Class: Quinol/quinone metabolism. Proteins placed by automatic annotation (unreviewed entries).

Other members. Genes: LEQ_0502c (V7HYF9)
